S-methyl-5'-thioadenosine degradation II

Organism: Rhodobacter sphaeroides 2.4.1
Source: GCF_000012905Cyc 28.1 (computationally predicted pathway/genome database)

Reactions in order:
1. S-methyl-5'-thioadenosine + phosphate => adenine + S-methyl-5-thio-α-D-ribose 1-phosphate (EC 2.4.2.28; 5-METHYLTHIOADENOSINE-PHOSPHORYLASE-RXN)
   enzyme: methylthioadenosine phosphorylase, encoded by RSP_1837

Genes (1): RSP_1837

Identifier: PWY-6756
Synonyms: methylthioadenosine degradation II
Pathway class: S-methyl-5'-thioadenosine Degradation
Evidence: computational
